MapMan bin: Chromatin organisation > DNA methylation > RNA-independent DNA methylation > DNA methyltransferase (MET)
Species: Brachypodium distachyon
Database: MapMan bin assignment (PLAZA 5.0)
Identifier: 12.5.2.2
Parent bin: Chromatin organisation > DNA methylation > RNA-independent DNA methylation

Genes assigned to this bin (2):
- LOC100829061 (DNA (cytosine-5)-methyltransferase 1B)
- LOC100835888 (DNA (cytosine-5)-methyltransferase 1A)
